phaeogem Hapterophycus canaliculatus MALE, a genome-scale metabolic model of Hapterophycus canaliculatus: subsystems with one or two reactions (part 10 of 23)

ophiobolin F biosynthesis
1. trans,trans-Farnesyl-diphosphate:isopentenyl-diphosphate (FARNESYLTRANSTRANSFERASE-RXN)
   (2E,6E)-farnesyl diphosphate + 3-methylbut-3-en-1-yl diphosphate → geranylgeranyl diphosphate + diphosphate  (cytosol)
   Genes: (H_canaliculatus_M_contigs64_1_2 and H_canaliculatus_M_contigs17940_1_1 and H_canaliculatus_M_contigs2653_4_1) or (H_canaliculatus_M_contigs63243_1_1) or (H_canaliculatus_M_contigs57164_1_1) or (H_canaliculatus_M_contigs832_5_1) or (H_canaliculatus_M_contigs58362_1_1) or (H_canaliculatus_M_contigs43244_1_1) or (H_canaliculatus_M_contigs832_6_1 and H_canaliculatus_M_contigs71855_1_1) or (H_canaliculatus_M_contigs1628_2_1) or (H_canaliculatus_M_contigs56627_1_1) or (H_canaliculatus_M_contigs1917_3_1) or (H_canaliculatus_M_contigs19769_1_1) or (H_canaliculatus_M_contigs55222_1_1 and H_canaliculatus_M_contigs26600_1_2 and H_canaliculatus_M_contigs47868_1_1) or (H_canaliculatus_M_contigs63194_1_1 and H_canaliculatus_M_contigs63243_1_1 and H_canaliculatus_M_contigs53961_1_1 and H_canaliculatus_M_contigs56627_1_1) or (H_canaliculatus_M_contigs17940_1_1 and H_canaliculatus_M_contigs2653_4_1) or (H_canaliculatus_M_contigs71855_1_1) or (H_canaliculatus_M_contigs832_5_1 and H_canaliculatus_M_contigs832_6_1 and H_canaliculatus_M_contigs71855_1_1) or (H_canaliculatus_M_contigs57164_1_1 and H_canaliculatus_M_contigs63194_1_1 and H_canaliculatus_M_contigs53961_1_1 and H_canaliculatus_M_contigs43244_1_1 and H_canaliculatus_M_contigs63243_1_1 and H_canaliculatus_M_contigs56627_1_1) or (H_canaliculatus_M_contigs63194_1_1 and H_canaliculatus_M_contigs53961_1_1 and H_canaliculatus_M_contigs43244_1_1 and H_canaliculatus_M_contigs63243_1_1 and H_canaliculatus_M_contigs56627_1_1) or (H_canaliculatus_M_contigs53961_1_1) or (H_canaliculatus_M_contigs63194_1_1 and H_canaliculatus_M_contigs56627_1_1) or (H_canaliculatus_M_contigs63194_1_1 and H_canaliculatus_M_contigs63243_1_1 and H_canaliculatus_M_contigs56627_1_1) or (H_canaliculatus_M_contigs2653_4_1) or (H_canaliculatus_M_contigs55222_1_1) or (H_canaliculatus_M_contigs64606_1_1)

nitrate reduction II (assimilatory)
1. NADH:nitrate oxidoreductase (NITRATE-REDUCTASE-NADH-RXN)
   H+ + nitrate + NADH → nitrite + H2O + NAD+  (cytosol)
   Genes: (H_canaliculatus_M_contigs31159_1_1) or (H_canaliculatus_M_contigs3616_3_1) or (H_canaliculatus_M_contigs19597_1_2) or (H_canaliculatus_M_contigs19597_1_2 and H_canaliculatus_M_contigs12948_1_2) or (H_canaliculatus_M_contigs12948_1_2) or (H_canaliculatus_M_contigs19597_1_2 and H_canaliculatus_M_contigs12948_1_2 and H_canaliculatus_M_contigs33515_1_1) or (H_canaliculatus_M_contigs33515_1_1) or (H_canaliculatus_M_contigs7603_2_1) or (H_canaliculatus_M_contigs44998_1_1)
2. ammonia:ferredoxin oxidoreductase (FERREDOXIN--NITRITE-REDUCTASE-RXN)
   nitrite + 6 a reduced ferredoxin [iron-sulfur] cluster + 8 H+ → ammonium + 2 H2O + 6 an oxidized ferredoxin [iron-sulfur] cluster  (cytosol)
   Genes: (H_canaliculatus_M_contigs46715_1_1 and H_canaliculatus_M_contigs67208_1_1 and H_canaliculatus_M_contigs56110_1_1) or (H_canaliculatus_M_contigs31951_1_1) or (H_canaliculatus_M_contigs46715_1_1 and H_canaliculatus_M_contigs31951_1_1 and H_canaliculatus_M_contigs67208_1_1 and H_canaliculatus_M_contigs56110_1_1) or (H_canaliculatus_M_contigs5638_1_1 and H_canaliculatus_M_contigs74405_1_1)

nitrate reduction VI (assimilatory)
1. ammonia:ferredoxin oxidoreductase (FERREDOXIN--NITRITE-REDUCTASE-RXN)
   nitrite + 6 a reduced ferredoxin [iron-sulfur] cluster + 8 H+ → ammonium + 2 H2O + 6 an oxidized ferredoxin [iron-sulfur] cluster  (cytosol)
   Genes: (H_canaliculatus_M_contigs46715_1_1 and H_canaliculatus_M_contigs67208_1_1 and H_canaliculatus_M_contigs56110_1_1) or (H_canaliculatus_M_contigs31951_1_1) or (H_canaliculatus_M_contigs46715_1_1 and H_canaliculatus_M_contigs31951_1_1 and H_canaliculatus_M_contigs67208_1_1 and H_canaliculatus_M_contigs56110_1_1) or (H_canaliculatus_M_contigs5638_1_1 and H_canaliculatus_M_contigs74405_1_1)

iron reduction and absorption
1. NADH:Fe2+ oxidoreductase (FERRIC-CHELATE-REDUCTASE-RXN)
   2 a siderophore-bound Fe(III) + NADH → 2 a siderophore-bound Fe(II) + NAD+ + H+  (cytosol)
   Genes: (H_canaliculatus_M_contigs19806_1_1) or (H_canaliculatus_M_contigs15268_1_1) or (H_canaliculatus_M_contigs36378_1_1) or (H_canaliculatus_M_contigs1363_1_2) or (H_canaliculatus_M_contigs61847_2_1) or (H_canaliculatus_M_contigs4835_1_1) or (H_canaliculatus_M_contigs9518_1_1)
2. RXN-14960
   a siderophore-bound Fe(II) + H+ → a siderophore + Fe2+  (cytosol)

carbon tetrachloride degradation II
1. Formate:NADP+ oxidoreductase (FORMATE-DEHYDROGENASE-NADP+-RXN)
   formate + NADP+ ⇌ CO2 + NADPH  (cytosol)
   Genes: H_canaliculatus_M_contigs57402_1_1

trans, trans-farnesyl diphosphate biosynthesis
1. Dimethylallyl-diphosphate:isopentenyl-diphosphate (GPPSYN-RXN)
   prenyl diphosphate + 3-methylbut-3-en-1-yl diphosphate → geranyl diphosphate + diphosphate  (cytosol)
   Genes: (H_canaliculatus_M_contigs23215_1_1) or (H_canaliculatus_M_contigs1401_1_1) or (H_canaliculatus_M_contigs21800_1_1) or (H_canaliculatus_M_contigs63194_1_1 and H_canaliculatus_M_contigs56627_1_1) or (H_canaliculatus_M_contigs18697_1_3) or (H_canaliculatus_M_contigs34859_1_1) or (H_canaliculatus_M_contigs1917_3_1) or (H_canaliculatus_M_contigs19769_1_1) or (H_canaliculatus_M_contigs8850_1_4) or (H_canaliculatus_M_contigs56619_1_1) or (H_canaliculatus_M_contigs58362_1_1) or (H_canaliculatus_M_contigs41324_1_1) or (H_canaliculatus_M_contigs1628_2_1) or (H_canaliculatus_M_contigs53961_1_1) or (H_canaliculatus_M_contigs17940_1_1 and H_canaliculatus_M_contigs2653_4_1) or (H_canaliculatus_M_contigs4449_1_1) or (H_canaliculatus_M_contigs39435_1_1) or (H_canaliculatus_M_contigs4449_1_1 and H_canaliculatus_M_contigs41324_1_1) or (H_canaliculatus_M_contigs55222_1_1 and H_canaliculatus_M_contigs23215_1_1 and H_canaliculatus_M_contigs26600_1_2 and H_canaliculatus_M_contigs47868_1_1) or (H_canaliculatus_M_contigs506_4_1) or (H_canaliculatus_M_contigs832_5_1) or (H_canaliculatus_M_contigs57164_1_1) or (H_canaliculatus_M_contigs63194_1_1 and H_canaliculatus_M_contigs53961_1_1 and H_canaliculatus_M_contigs43244_1_1 and H_canaliculatus_M_contigs63243_1_1 and H_canaliculatus_M_contigs56627_1_1) or (H_canaliculatus_M_contigs44478_1_1 and H_canaliculatus_M_contigs71915_1_1) or (H_canaliculatus_M_contigs2326_1_1) or (H_canaliculatus_M_contigs506_4_1 and H_canaliculatus_M_contigs506_3_2) or (H_canaliculatus_M_contigs832_6_1 and H_canaliculatus_M_contigs71855_1_1) or (H_canaliculatus_M_contigs30019_2_1) or (H_canaliculatus_M_contigs55222_1_1 and H_canaliculatus_M_contigs26600_1_2 and H_canaliculatus_M_contigs47868_1_1) or (H_canaliculatus_M_contigs4439_1_1) or (H_canaliculatus_M_contigs18697_1_3 and H_canaliculatus_M_contigs44478_1_1 and H_canaliculatus_M_contigs71915_1_1) or (H_canaliculatus_M_contigs2653_4_1) or (H_canaliculatus_M_contigs7350_1_1) or (H_canaliculatus_M_contigs56619_1_1 and H_canaliculatus_M_contigs39435_1_1) or (H_canaliculatus_M_contigs64_1_2 and H_canaliculatus_M_contigs17940_1_1 and H_canaliculatus_M_contigs2653_4_1) or (H_canaliculatus_M_contigs56619_1_1 and H_canaliculatus_M_contigs34859_1_1 and H_canaliculatus_M_contigs39435_1_1) or (H_canaliculatus_M_contigs205_4_1) or (H_canaliculatus_M_contigs506_3_2) or (H_canaliculatus_M_contigs71855_1_1) or (H_canaliculatus_M_contigs26600_1_2) or (H_canaliculatus_M_contigs2000_1_1) or (H_canaliculatus_M_contigs54998_1_1) or (H_canaliculatus_M_contigs58856_1_1) or (H_canaliculatus_M_contigs55222_1_1) or (H_canaliculatus_M_contigs2497_1_1) or (H_canaliculatus_M_contigs10518_1_1) or (H_canaliculatus_M_contigs13053_1_1) or (H_canaliculatus_M_contigs832_5_1 and H_canaliculatus_M_contigs832_6_1 and H_canaliculatus_M_contigs71855_1_1) or (H_canaliculatus_M_contigs7569_1_1) or (H_canaliculatus_M_contigs43244_1_1) or (H_canaliculatus_M_contigs63243_1_1) or (H_canaliculatus_M_contigs56627_1_1) or (H_canaliculatus_M_contigs68168_1_1) or (H_canaliculatus_M_contigs63194_1_1 and H_canaliculatus_M_contigs63243_1_1 and H_canaliculatus_M_contigs53961_1_1 and H_canaliculatus_M_contigs56627_1_1) or (H_canaliculatus_M_contigs51388_1_1) or (H_canaliculatus_M_contigs57164_1_1 and H_canaliculatus_M_contigs63194_1_1 and H_canaliculatus_M_contigs53961_1_1 and H_canaliculatus_M_contigs43244_1_1 and H_canaliculatus_M_contigs63243_1_1 and H_canaliculatus_M_contigs56627_1_1) or (H_canaliculatus_M_contigs14163_1_1) or (H_canaliculatus_M_contigs71915_1_1) or (H_canaliculatus_M_contigs11188_2_1) or (H_canaliculatus_M_contigs63194_1_1 and H_canaliculatus_M_contigs63243_1_1 and H_canaliculatus_M_contigs56627_1_1) or (H_canaliculatus_M_contigs64606_1_1)
2. Geranyl-diphosphate:isopentenyl-diphosphate geranyltrans-transferase (FPPSYN-RXN)
   geranyl diphosphate + 3-methylbut-3-en-1-yl diphosphate → (2E,6E)-farnesyl diphosphate + diphosphate  (cytosol)
   Genes: (H_canaliculatus_M_contigs58362_1_1) or (H_canaliculatus_M_contigs55222_1_1 and H_canaliculatus_M_contigs26600_1_2 and H_canaliculatus_M_contigs47868_1_1) or (H_canaliculatus_M_contigs1628_2_1) or (H_canaliculatus_M_contigs19769_1_1) or (H_canaliculatus_M_contigs55222_1_1 and H_canaliculatus_M_contigs23215_1_1 and H_canaliculatus_M_contigs26600_1_2 and H_canaliculatus_M_contigs47868_1_1) or (H_canaliculatus_M_contigs18697_1_3 and H_canaliculatus_M_contigs44478_1_1 and H_canaliculatus_M_contigs71915_1_1) or (H_canaliculatus_M_contigs71915_1_1) or (H_canaliculatus_M_contigs26600_1_2) or (H_canaliculatus_M_contigs23215_1_1) or (H_canaliculatus_M_contigs44478_1_1 and H_canaliculatus_M_contigs71915_1_1) or (H_canaliculatus_M_contigs18697_1_3) or (H_canaliculatus_M_contigs55222_1_1) or (H_canaliculatus_M_contigs64606_1_1)

sucrose degradation I (sucrose phosphotransferase)
1. ATP:D-fructose 6-phosphotransferase (FRUCTOKINASE-RXN)
   β-D-fructofuranose + ATP → H+ + β-D-fructofuranose 6-phosphate + ADP  (cytosol)
   Genes: (H_canaliculatus_M_contigs12048_1_1) or (H_canaliculatus_M_contigs18879_1_1) or (H_canaliculatus_M_contigs61948_1_1 and H_canaliculatus_M_contigs21124_1_1 and H_canaliculatus_M_contigs12048_1_1) or (H_canaliculatus_M_contigs61948_1_1 and H_canaliculatus_M_contigs21124_1_1) or (H_canaliculatus_M_contigs61948_1_1) or (H_canaliculatus_M_contigs38622_1_1) or (H_canaliculatus_M_contigs17590_1_1)

sucrose degradation VII (sucrose 3-dehydrogenase)
1. ATP:D-fructose 6-phosphotransferase (FRUCTOKINASE-RXN)
   β-D-fructofuranose + ATP → H+ + β-D-fructofuranose 6-phosphate + ADP  (cytosol)
   Genes: (H_canaliculatus_M_contigs12048_1_1) or (H_canaliculatus_M_contigs18879_1_1) or (H_canaliculatus_M_contigs61948_1_1 and H_canaliculatus_M_contigs21124_1_1 and H_canaliculatus_M_contigs12048_1_1) or (H_canaliculatus_M_contigs61948_1_1 and H_canaliculatus_M_contigs21124_1_1) or (H_canaliculatus_M_contigs61948_1_1) or (H_canaliculatus_M_contigs38622_1_1) or (H_canaliculatus_M_contigs17590_1_1)

4-aminobutanoate degradation V
1. 4-Aminobutanoate:2-oxoglutarate aminotransferase (GABATRANSAM-RXN)
   4-aminobutanoate + 2-oxoglutarate ⇌ L-glutamate + succinate semialdehyde  (cytosol)
   Genes: H_canaliculatus_M_contigs3851_1_1 and H_canaliculatus_M_contigs34507_1_2
2. L-Glutamate:NAD+ oxidoreductase (deaminating) (GLUTAMATE-DEHYDROGENASE-RXN)
   H2O + L-glutamate + NAD+ ⇌ 2-oxoglutarate + ammonium + NADH + H+  (cytosol)
   Genes: (H_canaliculatus_M_contigs36055_1_1 and H_canaliculatus_M_contigs40637_1_1 and H_canaliculatus_M_contigs41992_1_2) or (H_canaliculatus_M_contigs41992_1_2) or (H_canaliculatus_M_contigs40637_1_1) or (H_canaliculatus_M_contigs62704_1_1 and H_canaliculatus_M_contigs53980_1_1) or (H_canaliculatus_M_contigs56883_1_1) or (H_canaliculatus_M_contigs53980_1_1) or (H_canaliculatus_M_contigs43015_1_1 and H_canaliculatus_M_contigs36055_1_1 and H_canaliculatus_M_contigs41992_1_2 and H_canaliculatus_M_contigs53980_1_1 and H_canaliculatus_M_contigs62704_1_1 and H_canaliculatus_M_contigs56883_1_1 and H_canaliculatus_M_contigs40637_1_1 and H_canaliculatus_M_contigs44449_2_1) or (H_canaliculatus_M_contigs441_5_2)

4-aminobutanoate degradation III
1. 4-Aminobutanoate:2-oxoglutarate aminotransferase (GABATRANSAM-RXN)
   4-aminobutanoate + 2-oxoglutarate ⇌ L-glutamate + succinate semialdehyde  (cytosol)
   Genes: H_canaliculatus_M_contigs3851_1_1 and H_canaliculatus_M_contigs34507_1_2
2. Succinate-semialdehyde:NAD+ oxidoreductase (RXN0-5293)
   succinate semialdehyde + NAD(P)+ + H2O → NAD(P)H + succinate + 2 H+  (cytosol)
   Genes: (H_canaliculatus_M_contigs17502_1_1 and H_canaliculatus_M_contigs13198_1_1) or (H_canaliculatus_M_contigs11252_1_1) or (H_canaliculatus_M_contigs13198_1_1) or (H_canaliculatus_M_contigs17502_1_1)

4-aminobutanoate degradation I
1. 4-Aminobutanoate:2-oxoglutarate aminotransferase (GABATRANSAM-RXN)
   4-aminobutanoate + 2-oxoglutarate ⇌ L-glutamate + succinate semialdehyde  (cytosol)
   Genes: H_canaliculatus_M_contigs3851_1_1 and H_canaliculatus_M_contigs34507_1_2
2. Succinate-semialdehyde:NAD+ oxidoreductase (SUCCINATE-SEMIALDEHYDE-DEHYDROGENASE-RXN)
   succinate semialdehyde + H2O + NAD+ → succinate + NADH + 2 H+  (cytosol)
   Genes: H_canaliculatus_M_contigs17502_1_1 and H_canaliculatus_M_contigs13198_1_1

4-aminobutanoate degradation II
1. 4-Aminobutanoate:2-oxoglutarate aminotransferase (GABATRANSAM-RXN)
   4-aminobutanoate + 2-oxoglutarate ⇌ L-glutamate + succinate semialdehyde  (cytosol)
   Genes: H_canaliculatus_M_contigs3851_1_1 and H_canaliculatus_M_contigs34507_1_2
2. Succinate-semialdehyde:NADP+ oxidoreductase (SUCCSEMIALDDEHYDROG-RXN)
   succinate semialdehyde + NADP+ + H2O → 2 H+ + succinate + NADPH  (cytosol)
   Genes: (H_canaliculatus_M_contigs13198_1_1) or (H_canaliculatus_M_contigs11252_1_1) or (H_canaliculatus_M_contigs17502_1_1 and H_canaliculatus_M_contigs13198_1_1) or (H_canaliculatus_M_contigs17502_1_1)

L-ascorbate biosynthesis VII (plants, D-galacturonate pathway)
1. GLDHase (GALACTONOLACTONE-DEHYDROGENASE-RXN)
   L-galactono-1,4-lactone + 2 an oxidized c-type cytochrome → L-ascorbate + 2 a reduced c-type cytochrome + 3 H+  (cytosol)
   Genes: (H_canaliculatus_M_contigs2566_1_1) or (H_canaliculatus_M_contigs33182_1_1) or (H_canaliculatus_M_contigs27389_1_2)
2. RXN-14753
   D-galactopyranuronate ⇌ aldehydo-D-galacturonate  (cytosol)

lacto-series glycosphingolipids biosynthesis
1. GDP fucose-lactose fucosyltransferase (GALACTOSIDE-2-L-FUCOSYLTRANSFERASE-RXN)
   a lactotetraosylceramide + GDP-β-L-fucose → a III2-α-fucosyllactotetraosylceramide + GDP + H+  (cytosol)
   Genes: (H_canaliculatus_M_contigs3102_1_1) or (H_canaliculatus_M_contigs4166_2_1)
2. 1-4 galactosyltransferase (RXN-12119)
   a β-D-glucosyl-N-acylsphingosine + UDP-α-D-galactose → a lactosylceramide + UDP + H+  (cytosol)
   Genes: H_canaliculatus_M_contigs15738_1_1

pectin degradation II
1. Poly(1,4-alpha-D-galacturonate) galacturonohydrolase (GALACTURAN-14-ALPHA-GALACTURONIDASE-RXN)
   a homogalacturonan + H2O → a homogalacturonan + D-galactopyranuronate  (cytosol)
   Genes: H_canaliculatus_M_contigs457_2_1 and H_canaliculatus_M_contigs54912_1_1
2. RXN-14753
   D-galactopyranuronate ⇌ aldehydo-D-galacturonate  (cytosol)

mycolyl-arabinogalactan-peptidoglycan complex biosynthesis
1. UDPglucose 4-epimerase (UDPGLUCEPIM-RXN)
   UDP-α-D-glucose ⇌ UDP-α-D-galactose  (cytosol)
   Genes: (H_canaliculatus_M_contigs5901_1_1) or (H_canaliculatus_M_contigs41642_1_1) or (H_canaliculatus_M_contigs50938_1_1) or (H_canaliculatus_M_contigs33905_1_1) or (H_canaliculatus_M_contigs18992_1_1 and H_canaliculatus_M_contigs33905_1_1) or (H_canaliculatus_M_contigs50938_1_1 and H_canaliculatus_M_contigs41642_1_1) or (H_canaliculatus_M_contigs50754_1_1) or (H_canaliculatus_M_contigs63075_1_1) or (H_canaliculatus_M_contigs16946_1_1) or (H_canaliculatus_M_contigs76914_1_1)
2. UDP-D-galactopyranose furanomutase (GALPMUT-RXN)
   UDP-α-D-galactose ⇌ UDP-α-D-galactofuranose  (cytosol)
   Genes: H_canaliculatus_M_contigs39866_1_1

O-antigen building blocks biosynthesis (E. coli)
1. UDP-D-galactopyranose furanomutase (GALPMUT-RXN)
   UDP-α-D-galactose ⇌ UDP-α-D-galactofuranose  (cytosol)
   Genes: H_canaliculatus_M_contigs39866_1_1

superpathway of UDP-glucose-derived O-antigen building blocks biosynthesis
1. UDPglucose 4-epimerase (UDPGLUCEPIM-RXN)
   UDP-α-D-glucose ⇌ UDP-α-D-galactose  (cytosol)
   Genes: (H_canaliculatus_M_contigs5901_1_1) or (H_canaliculatus_M_contigs41642_1_1) or (H_canaliculatus_M_contigs50938_1_1) or (H_canaliculatus_M_contigs33905_1_1) or (H_canaliculatus_M_contigs18992_1_1 and H_canaliculatus_M_contigs33905_1_1) or (H_canaliculatus_M_contigs50938_1_1 and H_canaliculatus_M_contigs41642_1_1) or (H_canaliculatus_M_contigs50754_1_1) or (H_canaliculatus_M_contigs63075_1_1) or (H_canaliculatus_M_contigs16946_1_1) or (H_canaliculatus_M_contigs76914_1_1)
2. UDP-D-galactopyranose furanomutase (GALPMUT-RXN)
   UDP-α-D-galactose ⇌ UDP-α-D-galactofuranose  (cytosol)
   Genes: H_canaliculatus_M_contigs39866_1_1

UDP-alpha-D-galactofuranose biosynthesis
1. UDP-D-galactopyranose furanomutase (GALPMUT-RXN)
   UDP-α-D-galactose ⇌ UDP-α-D-galactofuranose  (cytosol)
   Genes: H_canaliculatus_M_contigs39866_1_1

tetrahydrofolate salvage from 5,10-methenyltetrahydrofolate
1. 5,10-Methenyltetrahydrofolate 5-hydrolase(decyclizing) (METHENYLTHFCYCLOHYDRO-RXN)
   a 5,10-methenyltetrahydrofolate + H2O ⇌ an N10-formyltetrahydrofolate + H+  (cytosol)
   Genes: (H_canaliculatus_M_contigs14506_1_1) or (H_canaliculatus_M_contigs33576_1_1 and H_canaliculatus_M_contigs73899_1_1 and H_canaliculatus_M_contigs18721_1_1 and H_canaliculatus_M_contigs48485_1_1) or (H_canaliculatus_M_contigs33061_1_1) or (H_canaliculatus_M_contigs36413_1_1) or (H_canaliculatus_M_contigs67327_1_1 and H_canaliculatus_M_contigs25936_1_1) or (H_canaliculatus_M_contigs48485_1_1) or (H_canaliculatus_M_contigs28163_1_1 and H_canaliculatus_M_contigs28341_1_1) or (H_canaliculatus_M_contigs33576_1_1 and H_canaliculatus_M_contigs18721_1_1) or (H_canaliculatus_M_contigs25936_1_1) or (H_canaliculatus_M_contigs33576_1_1 and H_canaliculatus_M_contigs73899_1_1 and H_canaliculatus_M_contigs36413_1_1 and H_canaliculatus_M_contigs18721_1_1 and H_canaliculatus_M_contigs67327_1_1 and H_canaliculatus_M_contigs48485_1_1 and H_canaliculatus_M_contigs33061_1_1 and H_canaliculatus_M_contigs25936_1_1) or (H_canaliculatus_M_contigs28163_1_1) or (H_canaliculatus_M_contigs57343_1_1 and H_canaliculatus_M_contigs73174_1_1 and H_canaliculatus_M_contigs4762_1_1 and H_canaliculatus_M_contigs67681_1_1) or (H_canaliculatus_M_contigs57343_1_1) or (H_canaliculatus_M_contigs73174_1_1)
2. 10-Formyltetrahydrofolate:5'-phosphoribosylglycinamide (GART-RXN)
   N1-(5-phospho-β-D-ribosyl)glycinamide + an N10-formyltetrahydrofolate ⇌ a tetrahydrofolate + N2-formyl-N1-(5-phospho-β-D-ribosyl)glycinamide + H+  (cytosol)
   Genes: (H_canaliculatus_M_contigs23550_1_1) or (H_canaliculatus_M_contigs39490_1_1) or (H_canaliculatus_M_contigs39490_1_1 and H_canaliculatus_M_contigs27632_1_1) or (H_canaliculatus_M_contigs42187_2_1) or (H_canaliculatus_M_contigs57552_1_2 and H_canaliculatus_M_contigs41187_1_1 and H_canaliculatus_M_contigs3890_2_1 and H_canaliculatus_M_contigs34795_1_1 and H_canaliculatus_M_contigs60620_1_1 and H_canaliculatus_M_contigs2853_1_1 and H_canaliculatus_M_contigs3890_3_1 and H_canaliculatus_M_contigs43870_1_1 and H_canaliculatus_M_contigs42339_1_1 and H_canaliculatus_M_contigs59220_1_1 and H_canaliculatus_M_contigs70907_1_1) or (H_canaliculatus_M_contigs42187_2_1 and H_canaliculatus_M_contigs39490_1_1 and H_canaliculatus_M_contigs27632_1_1 and H_canaliculatus_M_contigs23550_1_1)

GDP-D-rhamnose biosynthesis
1. GDPmannose 4,6-hydro-lyase (GDPMANDEHYDRA-RXN)
   GDP-α-D-mannose → GDP-4-dehydro-α-D-rhamnose + H2O  (cytosol)
   Genes: (H_canaliculatus_M_contigs11803_1_1) or (H_canaliculatus_M_contigs46665_1_1) or (H_canaliculatus_M_contigs57884_1_1 and H_canaliculatus_M_contigs11803_1_1 and H_canaliculatus_M_contigs1015_1_2 and H_canaliculatus_M_contigs46665_1_1) or (H_canaliculatus_M_contigs57884_1_1) or (H_canaliculatus_M_contigs11803_1_1 and H_canaliculatus_M_contigs1015_1_2) or (H_canaliculatus_M_contigs1015_1_2)
2. GDP-4-dehydro-D-rhamnose reductase (GDP-4-DEHYDRO-D-RHAMNOSE-REDUCTASE-RXN)
   NAD(P)H + H+ + GDP-4-dehydro-α-D-rhamnose → GDP-α-D-rhamnose + NAD(P)+  (cytosol)
   Genes: (H_canaliculatus_M_contigs899_1_1) or (H_canaliculatus_M_contigs7189_1_1) or (H_canaliculatus_M_contigs899_1_1 and H_canaliculatus_M_contigs7189_1_1)

GDP-6-deoxy-D-talose biosynthesis
1. GDPmannose 4,6-hydro-lyase (GDPMANDEHYDRA-RXN)
   GDP-α-D-mannose → GDP-4-dehydro-α-D-rhamnose + H2O  (cytosol)
   Genes: (H_canaliculatus_M_contigs11803_1_1) or (H_canaliculatus_M_contigs46665_1_1) or (H_canaliculatus_M_contigs57884_1_1 and H_canaliculatus_M_contigs11803_1_1 and H_canaliculatus_M_contigs1015_1_2 and H_canaliculatus_M_contigs46665_1_1) or (H_canaliculatus_M_contigs57884_1_1) or (H_canaliculatus_M_contigs11803_1_1 and H_canaliculatus_M_contigs1015_1_2) or (H_canaliculatus_M_contigs1015_1_2)
2. GDP-4-dehydro-D-rhamnose reductase (GDP-6-DEOXY-D-TALOSE-4-DEHYDROGENASE-RXN)
   GDP-4-dehydro-α-D-rhamnose + NAD(P)H + H+ → GDP-6-deoxy-α-D-talose + NAD(P)+  (cytosol)
   Genes: (H_canaliculatus_M_contigs899_1_1) or (H_canaliculatus_M_contigs7189_1_1) or (H_canaliculatus_M_contigs899_1_1 and H_canaliculatus_M_contigs7189_1_1)

PWY-8225
1. GDPmannose 4,6-hydro-lyase (GDPMANDEHYDRA-RXN)
   GDP-α-D-mannose → GDP-4-dehydro-α-D-rhamnose + H2O  (cytosol)
   Genes: (H_canaliculatus_M_contigs11803_1_1) or (H_canaliculatus_M_contigs46665_1_1) or (H_canaliculatus_M_contigs57884_1_1 and H_canaliculatus_M_contigs11803_1_1 and H_canaliculatus_M_contigs1015_1_2 and H_canaliculatus_M_contigs46665_1_1) or (H_canaliculatus_M_contigs57884_1_1) or (H_canaliculatus_M_contigs11803_1_1 and H_canaliculatus_M_contigs1015_1_2) or (H_canaliculatus_M_contigs1015_1_2)

GDP-L-fucose biosynthesis I (from GDP-D-mannose)
1. GDPmannose 4,6-hydro-lyase (GDPMANDEHYDRA-RXN)
   GDP-α-D-mannose → GDP-4-dehydro-α-D-rhamnose + H2O  (cytosol)
   Genes: (H_canaliculatus_M_contigs11803_1_1) or (H_canaliculatus_M_contigs46665_1_1) or (H_canaliculatus_M_contigs57884_1_1 and H_canaliculatus_M_contigs11803_1_1 and H_canaliculatus_M_contigs1015_1_2 and H_canaliculatus_M_contigs46665_1_1) or (H_canaliculatus_M_contigs57884_1_1) or (H_canaliculatus_M_contigs11803_1_1 and H_canaliculatus_M_contigs1015_1_2) or (H_canaliculatus_M_contigs1015_1_2)

GDP-D-perosamine biosynthesis
1. GDPmannose 4,6-hydro-lyase (GDPMANDEHYDRA-RXN)
   GDP-α-D-mannose → GDP-4-dehydro-α-D-rhamnose + H2O  (cytosol)
   Genes: (H_canaliculatus_M_contigs11803_1_1) or (H_canaliculatus_M_contigs46665_1_1) or (H_canaliculatus_M_contigs57884_1_1 and H_canaliculatus_M_contigs11803_1_1 and H_canaliculatus_M_contigs1015_1_2 and H_canaliculatus_M_contigs46665_1_1) or (H_canaliculatus_M_contigs57884_1_1) or (H_canaliculatus_M_contigs11803_1_1 and H_canaliculatus_M_contigs1015_1_2) or (H_canaliculatus_M_contigs1015_1_2)

GDP-N-formyl-alpha-D-perosamine biosynthesis
1. GDPmannose 4,6-hydro-lyase (GDPMANDEHYDRA-RXN)
   GDP-α-D-mannose → GDP-4-dehydro-α-D-rhamnose + H2O  (cytosol)
   Genes: (H_canaliculatus_M_contigs11803_1_1) or (H_canaliculatus_M_contigs46665_1_1) or (H_canaliculatus_M_contigs57884_1_1 and H_canaliculatus_M_contigs11803_1_1 and H_canaliculatus_M_contigs1015_1_2 and H_canaliculatus_M_contigs46665_1_1) or (H_canaliculatus_M_contigs57884_1_1) or (H_canaliculatus_M_contigs11803_1_1 and H_canaliculatus_M_contigs1015_1_2) or (H_canaliculatus_M_contigs1015_1_2)

GDP-mycosamine biosynthesis
1. GDPmannose 4,6-hydro-lyase (GDPMANDEHYDRA-RXN)
   GDP-α-D-mannose → GDP-4-dehydro-α-D-rhamnose + H2O  (cytosol)
   Genes: (H_canaliculatus_M_contigs11803_1_1) or (H_canaliculatus_M_contigs46665_1_1) or (H_canaliculatus_M_contigs57884_1_1 and H_canaliculatus_M_contigs11803_1_1 and H_canaliculatus_M_contigs1015_1_2 and H_canaliculatus_M_contigs46665_1_1) or (H_canaliculatus_M_contigs57884_1_1) or (H_canaliculatus_M_contigs11803_1_1 and H_canaliculatus_M_contigs1015_1_2) or (H_canaliculatus_M_contigs1015_1_2)

GDP-L-colitose biosynthesis
1. GDPmannose 4,6-hydro-lyase (GDPMANDEHYDRA-RXN)
   GDP-α-D-mannose → GDP-4-dehydro-α-D-rhamnose + H2O  (cytosol)
   Genes: (H_canaliculatus_M_contigs11803_1_1) or (H_canaliculatus_M_contigs46665_1_1) or (H_canaliculatus_M_contigs57884_1_1 and H_canaliculatus_M_contigs11803_1_1 and H_canaliculatus_M_contigs1015_1_2 and H_canaliculatus_M_contigs46665_1_1) or (H_canaliculatus_M_contigs57884_1_1) or (H_canaliculatus_M_contigs11803_1_1 and H_canaliculatus_M_contigs1015_1_2) or (H_canaliculatus_M_contigs1015_1_2)

UDP-alpha-D-glucose biosynthesis I
1. UTP:alpha-D-glucose-1-phosphate uridylyltransferase (GLUC1PURIDYLTRANS-RXN)
   UTP + α-D-glucopyranose 1-phosphate + H+ ⇌ UDP-α-D-glucose + diphosphate  (cytosol)
   Genes: (H_canaliculatus_M_contigs2947_1_1) or (H_canaliculatus_M_contigs30611_1_1) or (H_canaliculatus_M_contigs24565_1_2 and H_canaliculatus_M_contigs8466_3_1) or (H_canaliculatus_M_contigs2947_1_1 and H_canaliculatus_M_contigs71033_1_1) or (H_canaliculatus_M_contigs39162_1_1 and H_canaliculatus_M_contigs53455_1_1 and H_canaliculatus_M_contigs12409_1_1 and H_canaliculatus_M_contigs40677_1_1) or (H_canaliculatus_M_contigs63457_1_1 and H_canaliculatus_M_contigs30611_1_1 and H_canaliculatus_M_contigs10849_1_1) or (H_canaliculatus_M_contigs10440_1_1) or (H_canaliculatus_M_contigs11889_1_3 and H_canaliculatus_M_contigs4867_1_1 and H_canaliculatus_M_contigs6718_1_2) or (H_canaliculatus_M_contigs5104_1_1) or (H_canaliculatus_M_contigs11889_1_3 and H_canaliculatus_M_contigs6718_1_2) or (H_canaliculatus_M_contigs6718_1_2) or (H_canaliculatus_M_contigs25646_1_2) or (H_canaliculatus_M_contigs10701_1_2) or (H_canaliculatus_M_contigs71033_1_1) or (H_canaliculatus_M_contigs11889_1_3) or (H_canaliculatus_M_contigs8466_3_1) or (H_canaliculatus_M_contigs53455_1_1 and H_canaliculatus_M_contigs40677_1_1) or (H_canaliculatus_M_contigs12409_1_1) or (H_canaliculatus_M_contigs10849_1_1) or (H_canaliculatus_M_contigs30611_1_1 and H_canaliculatus_M_contigs10849_1_1) or (H_canaliculatus_M_contigs39162_1_1) or (H_canaliculatus_M_contigs4867_1_1) or (H_canaliculatus_M_contigs63457_1_1) or (H_canaliculatus_M_contigs70353_1_1) or (H_canaliculatus_M_contigs53455_1_1) or (H_canaliculatus_M_contigs41505_1_1 and H_canaliculatus_M_contigs10701_1_2) or (H_canaliculatus_M_contigs4508_2_1) or (H_canaliculatus_M_contigs40677_1_1) or (H_canaliculatus_M_contigs41505_1_1) or (H_canaliculatus_M_contigs17651_1_1)
2. phosphoglucomutase (PHOSPHOGLUCMUT-RXN)
   α-D-glucopyranose 1-phosphate ⇌ D-glucopyranose 6-phosphate  (cytosol)
   Genes: (H_canaliculatus_M_contigs22908_1_1) or (H_canaliculatus_M_contigs32088_1_1 and H_canaliculatus_M_contigs57639_1_1 and H_canaliculatus_M_contigs40547_1_1 and H_canaliculatus_M_contigs14832_1_1) or (H_canaliculatus_M_contigs60027_2_1) or (H_canaliculatus_M_contigs11889_1_3 and H_canaliculatus_M_contigs4867_1_1 and H_canaliculatus_M_contigs6718_1_2) or (H_canaliculatus_M_contigs32088_1_1) or (H_canaliculatus_M_contigs11889_1_3 and H_canaliculatus_M_contigs6718_1_2) or (H_canaliculatus_M_contigs6718_1_2) or (H_canaliculatus_M_contigs25646_1_2) or (H_canaliculatus_M_contigs10701_1_2) or (H_canaliculatus_M_contigs11889_1_3) or (H_canaliculatus_M_contigs50115_1_1) or (H_canaliculatus_M_contigs32088_1_1 and H_canaliculatus_M_contigs14832_1_1) or (H_canaliculatus_M_contigs25420_1_1 and H_canaliculatus_M_contigs60027_2_1) or (H_canaliculatus_M_contigs22908_1_1 and H_canaliculatus_M_contigs44570_2_1 and H_canaliculatus_M_contigs9339_1_2) or (H_canaliculatus_M_contigs40547_1_1) or (H_canaliculatus_M_contigs3639_1_1) or (H_canaliculatus_M_contigs41505_1_1 and H_canaliculatus_M_contigs10701_1_2) or (H_canaliculatus_M_contigs14832_1_1) or (H_canaliculatus_M_contigs70353_1_1) or (H_canaliculatus_M_contigs4867_1_1) or (H_canaliculatus_M_contigs41505_1_1) or (H_canaliculatus_M_contigs57639_1_1)

GDP-glucose biosynthesis
1. hexokinase (GLUCOKIN-RXN)
   D-glucopyranose + ATP → D-glucopyranose 6-phosphate + ADP + H+  (cytosol)
   Genes: (H_canaliculatus_M_contigs8531_1_1) or (H_canaliculatus_M_contigs18879_1_1) or (H_canaliculatus_M_contigs11882_1_1) or (H_canaliculatus_M_contigs61948_1_1) or (H_canaliculatus_M_contigs12048_1_1)
2. phosphoglucomutase (PHOSPHOGLUCMUT-RXN)
   α-D-glucopyranose 1-phosphate ⇌ D-glucopyranose 6-phosphate  (cytosol)
   Genes: (H_canaliculatus_M_contigs22908_1_1) or (H_canaliculatus_M_contigs32088_1_1 and H_canaliculatus_M_contigs57639_1_1 and H_canaliculatus_M_contigs40547_1_1 and H_canaliculatus_M_contigs14832_1_1) or (H_canaliculatus_M_contigs60027_2_1) or (H_canaliculatus_M_contigs11889_1_3 and H_canaliculatus_M_contigs4867_1_1 and H_canaliculatus_M_contigs6718_1_2) or (H_canaliculatus_M_contigs32088_1_1) or (H_canaliculatus_M_contigs11889_1_3 and H_canaliculatus_M_contigs6718_1_2) or (H_canaliculatus_M_contigs6718_1_2) or (H_canaliculatus_M_contigs25646_1_2) or (H_canaliculatus_M_contigs10701_1_2) or (H_canaliculatus_M_contigs11889_1_3) or (H_canaliculatus_M_contigs50115_1_1) or (H_canaliculatus_M_contigs32088_1_1 and H_canaliculatus_M_contigs14832_1_1) or (H_canaliculatus_M_contigs25420_1_1 and H_canaliculatus_M_contigs60027_2_1) or (H_canaliculatus_M_contigs22908_1_1 and H_canaliculatus_M_contigs44570_2_1 and H_canaliculatus_M_contigs9339_1_2) or (H_canaliculatus_M_contigs40547_1_1) or (H_canaliculatus_M_contigs3639_1_1) or (H_canaliculatus_M_contigs41505_1_1 and H_canaliculatus_M_contigs10701_1_2) or (H_canaliculatus_M_contigs14832_1_1) or (H_canaliculatus_M_contigs70353_1_1) or (H_canaliculatus_M_contigs4867_1_1) or (H_canaliculatus_M_contigs41505_1_1) or (H_canaliculatus_M_contigs57639_1_1)

trehalose degradation V
1. hexokinase (GLUCOKIN-RXN)
   D-glucopyranose + ATP → D-glucopyranose 6-phosphate + ADP + H+  (cytosol)
   Genes: (H_canaliculatus_M_contigs8531_1_1) or (H_canaliculatus_M_contigs18879_1_1) or (H_canaliculatus_M_contigs11882_1_1) or (H_canaliculatus_M_contigs61948_1_1) or (H_canaliculatus_M_contigs12048_1_1)
2. phosphoglucomutase (PHOSPHOGLUCMUT-RXN)
   α-D-glucopyranose 1-phosphate ⇌ D-glucopyranose 6-phosphate  (cytosol)
   Genes: (H_canaliculatus_M_contigs22908_1_1) or (H_canaliculatus_M_contigs32088_1_1 and H_canaliculatus_M_contigs57639_1_1 and H_canaliculatus_M_contigs40547_1_1 and H_canaliculatus_M_contigs14832_1_1) or (H_canaliculatus_M_contigs60027_2_1) or (H_canaliculatus_M_contigs11889_1_3 and H_canaliculatus_M_contigs4867_1_1 and H_canaliculatus_M_contigs6718_1_2) or (H_canaliculatus_M_contigs32088_1_1) or (H_canaliculatus_M_contigs11889_1_3 and H_canaliculatus_M_contigs6718_1_2) or (H_canaliculatus_M_contigs6718_1_2) or (H_canaliculatus_M_contigs25646_1_2) or (H_canaliculatus_M_contigs10701_1_2) or (H_canaliculatus_M_contigs11889_1_3) or (H_canaliculatus_M_contigs50115_1_1) or (H_canaliculatus_M_contigs32088_1_1 and H_canaliculatus_M_contigs14832_1_1) or (H_canaliculatus_M_contigs25420_1_1 and H_canaliculatus_M_contigs60027_2_1) or (H_canaliculatus_M_contigs22908_1_1 and H_canaliculatus_M_contigs44570_2_1 and H_canaliculatus_M_contigs9339_1_2) or (H_canaliculatus_M_contigs40547_1_1) or (H_canaliculatus_M_contigs3639_1_1) or (H_canaliculatus_M_contigs41505_1_1 and H_canaliculatus_M_contigs10701_1_2) or (H_canaliculatus_M_contigs14832_1_1) or (H_canaliculatus_M_contigs70353_1_1) or (H_canaliculatus_M_contigs4867_1_1) or (H_canaliculatus_M_contigs41505_1_1) or (H_canaliculatus_M_contigs57639_1_1)

trehalose degradation II (cytosolic)
1. hexokinase (GLUCOKIN-RXN)
   D-glucopyranose + ATP → D-glucopyranose 6-phosphate + ADP + H+  (cytosol)
   Genes: (H_canaliculatus_M_contigs8531_1_1) or (H_canaliculatus_M_contigs18879_1_1) or (H_canaliculatus_M_contigs11882_1_1) or (H_canaliculatus_M_contigs61948_1_1) or (H_canaliculatus_M_contigs12048_1_1)
2. alpha,alpha-trehalase (TREHALA-RXN)
   α,α-trehalose + H2O → β-D-glucopyranose + α-D-glucopyranose  (cytosol)
   Genes: (H_canaliculatus_M_contigs17863_1_1) or (H_canaliculatus_M_contigs13358_1_1 and H_canaliculatus_M_contigs2062_1_1) or (H_canaliculatus_M_contigs23287_1_5) or (H_canaliculatus_M_contigs12734_1_1) or (H_canaliculatus_M_contigs24172_1_1) or (H_canaliculatus_M_contigs7323_1_1 and H_canaliculatus_M_contigs37163_1_1) or (H_canaliculatus_M_contigs2051_4_1) or (H_canaliculatus_M_contigs941_1_1) or (H_canaliculatus_M_contigs49594_1_1) or (H_canaliculatus_M_contigs42416_1_1 and H_canaliculatus_M_contigs2051_4_1 and H_canaliculatus_M_contigs23287_1_5) or (H_canaliculatus_M_contigs7323_1_1) or (H_canaliculatus_M_contigs47118_1_1) or (H_canaliculatus_M_contigs10920_1_1 and H_canaliculatus_M_contigs941_1_1) or (H_canaliculatus_M_contigs5517_1_1) or (H_canaliculatus_M_contigs49594_1_1 and H_canaliculatus_M_contigs12734_1_1) or (H_canaliculatus_M_contigs2062_1_1) or (H_canaliculatus_M_contigs35126_1_1) or (H_canaliculatus_M_contigs24172_1_1 and H_canaliculatus_M_contigs13358_1_1 and H_canaliculatus_M_contigs2062_1_1) or (H_canaliculatus_M_contigs5517_1_1 and H_canaliculatus_M_contigs7323_1_1 and H_canaliculatus_M_contigs10920_1_1 and H_canaliculatus_M_contigs941_1_1 and H_canaliculatus_M_contigs37163_1_1) or (H_canaliculatus_M_contigs47118_1_1 and H_canaliculatus_M_contigs69022_1_1) or (H_canaliculatus_M_contigs37163_1_1)

trehalose degradation IV
1. hexokinase (GLUCOKIN-RXN)
   D-glucopyranose + ATP → D-glucopyranose 6-phosphate + ADP + H+  (cytosol)
   Genes: (H_canaliculatus_M_contigs8531_1_1) or (H_canaliculatus_M_contigs18879_1_1) or (H_canaliculatus_M_contigs11882_1_1) or (H_canaliculatus_M_contigs61948_1_1) or (H_canaliculatus_M_contigs12048_1_1)

trehalose degradation I (low osmolarity)
1. hexokinase (GLUCOKIN-RXN)
   D-glucopyranose + ATP → D-glucopyranose 6-phosphate + ADP + H+  (cytosol)
   Genes: (H_canaliculatus_M_contigs8531_1_1) or (H_canaliculatus_M_contigs18879_1_1) or (H_canaliculatus_M_contigs11882_1_1) or (H_canaliculatus_M_contigs61948_1_1) or (H_canaliculatus_M_contigs12048_1_1)

L-idonate degradation
1. D-Gluconate:NAD+ 5-oxidoreductase (GLUCONATE-5-DEHYDROGENASE-RXN)
   D-gluconate + NAD(P)+ ⇌ 5-dehydro-D-gluconate + NAD(P)H + H+  (cytosol)
   Genes: (H_canaliculatus_M_contigs3313_2_1) or (H_canaliculatus_M_contigs71768_1_1)
2. ATP:D-Gluconate 6-phosphotransferase (GLUCONOKIN-RXN)
   ATP + D-gluconate → H+ + D-gluconate 6-phosphate + ADP  (cytosol)
   Genes: H_canaliculatus_M_contigs5821_1_1 and H_canaliculatus_M_contigs6121_1_1

sorbitol biosynthesis II
1. D-Glucono-1,5-lactone lactonohydrolase (GLUCONOLACT-RXN)
   D-glucono-1,5-lactone + H2O → H+ + D-gluconate  (cytosol)
   Genes: (H_canaliculatus_M_contigs7354_1_1) or (H_canaliculatus_M_contigs234_2_1) or (H_canaliculatus_M_contigs20711_1_1 and H_canaliculatus_M_contigs234_2_1 and H_canaliculatus_M_contigs48364_1_1) or (H_canaliculatus_M_contigs15547_1_1) or (H_canaliculatus_M_contigs13079_1_1) or (H_canaliculatus_M_contigs20711_1_1) or (H_canaliculatus_M_contigs2604_1_1) or (H_canaliculatus_M_contigs31673_1_1) or (H_canaliculatus_M_contigs72483_1_1)
2. ATP:D-Gluconate 6-phosphotransferase (GLUCONOKIN-RXN)
   ATP + D-gluconate → H+ + D-gluconate 6-phosphate + ADP  (cytosol)
   Genes: H_canaliculatus_M_contigs5821_1_1 and H_canaliculatus_M_contigs6121_1_1

D-gluconate degradation
1. ATP:D-Gluconate 6-phosphotransferase (GLUCONOKIN-RXN)
   ATP + D-gluconate → H+ + D-gluconate 6-phosphate + ADP  (cytosol)
   Genes: H_canaliculatus_M_contigs5821_1_1 and H_canaliculatus_M_contigs6121_1_1

L-ascorbate biosynthesis VI (engineered pathway)
1. D-Glucono-1,5-lactone lactonohydrolase (GLUCONOLACT-RXN)
   D-glucono-1,5-lactone + H2O → H+ + D-gluconate  (cytosol)
   Genes: (H_canaliculatus_M_contigs7354_1_1) or (H_canaliculatus_M_contigs234_2_1) or (H_canaliculatus_M_contigs20711_1_1 and H_canaliculatus_M_contigs234_2_1 and H_canaliculatus_M_contigs48364_1_1) or (H_canaliculatus_M_contigs15547_1_1) or (H_canaliculatus_M_contigs13079_1_1) or (H_canaliculatus_M_contigs20711_1_1) or (H_canaliculatus_M_contigs2604_1_1) or (H_canaliculatus_M_contigs31673_1_1) or (H_canaliculatus_M_contigs72483_1_1)

glucose degradation (oxidative)
1. D-Glucono-1,5-lactone lactonohydrolase (GLUCONOLACT-RXN)
   D-glucono-1,5-lactone + H2O → H+ + D-gluconate  (cytosol)
   Genes: (H_canaliculatus_M_contigs7354_1_1) or (H_canaliculatus_M_contigs234_2_1) or (H_canaliculatus_M_contigs20711_1_1 and H_canaliculatus_M_contigs234_2_1 and H_canaliculatus_M_contigs48364_1_1) or (H_canaliculatus_M_contigs15547_1_1) or (H_canaliculatus_M_contigs13079_1_1) or (H_canaliculatus_M_contigs20711_1_1) or (H_canaliculatus_M_contigs2604_1_1) or (H_canaliculatus_M_contigs31673_1_1) or (H_canaliculatus_M_contigs72483_1_1)